Coenzyme F0 biosynthesis in Amycolatopsis echigonensis

Class: Cofactor biosynthesis. Proteins placed by automatic annotation (unreviewed entries).

Member: 5-amino-6-(D-ribitylamino)uracil--L-tyrosine 4-hydroxyphenyl transferase (EC 2.5.1.147); 7,8-didemethyl-8-hydroxy-5-deazariboflavin synthase (EC 4.3.1.32). Genes: ATK30_0387 (A0A2N3WZY2)
  5-amino-6-(D-ribitylamino)uracil + L-tyrosine + S-adenosyl-L-methionine = 5-amino-5-(4-hydroxybenzyl)-6-(D-ribitylimino)-5,6-dihydrouracil + 2-iminoacetate + 5'-deoxyadenosine + L-methionine + H(+) [RHEA:55200]
  5-amino-5-(4-hydroxybenzyl)-6-(D-ribitylimino)-5,6-dihydrouracil + S-adenosyl-L-methionine = 7,8-didemethyl-8-hydroxy-5-deazariboflavin + 5'-deoxyadenosine + L-methionine + NH4(+) + H(+) [RHEA:55204]
